Ribosome - Lingula anatina
KEGG pathway lak03010
Organism: Lingula anatina (Eukaryotes > Animals > other Protostomes > Brachiopoda)
Genes are placed on KEGG's reference pathway by orthology. The organism may not use every step.
Class: Genetic Information Processing > Translation

[Genes]
112041790: 5S ribosomal RNA [K01981]
112041921: 5S ribosomal RNA [K01981]
112041922: 5S ribosomal RNA [K01981]
112041923: 5S ribosomal RNA [K01981]
112042531: 5S ribosomal RNA [K01981]
112042532: 5S ribosomal RNA [K01981]
106161890: 40S ribosomal protein SA-like [K02998]
106161892: 40S ribosomal protein SA-like [K02998]
106174231: 40S ribosomal protein S2 [K02981]
106151106: 40S ribosomal protein S3 [K02985]
106167952: 40S ribosomal protein S3 isoform X1 [K02985]
106168897: 40S ribosomal protein S3a [K02984]
106168913: 40S ribosomal protein S3a-like [K02984]
106168669: 40S ribosomal protein S4 [K02987]
106164792: 40S ribosomal protein S5-like [K02989]
106177864: 40S ribosomal protein S5 [K02989]
106164975: 40S ribosomal protein S6 [K02991]
106165617: 40S ribosomal protein S7 [K02993]
106164576: 40S ribosomal protein S8 [K02995]
106174402: 40S ribosomal protein S9 [K02997]
106152882: 40S ribosomal protein S10-like [K02947]
106173452: 40S ribosomal protein S10 [K02947]
106163600: 40S ribosomal protein S11 [K02949]
106163066: 40S ribosomal protein S12 [K02951]
106163102: 40S ribosomal protein S12-like [K02951]
106168777: 40S ribosomal protein S13 [K02953]
106176642: 40S ribosomal protein S13 [K02953]
106152143: 40S ribosomal protein S14 [K02955]
106152175: 40S ribosomal protein S14 [K02955]
106155221: 40S ribosomal protein S15 [K02958]
106150708: 40S ribosomal protein S15Aa isoform X1 [K02957]
106163837: 40S ribosomal protein S16 [K02960]
106164936: 40S ribosomal protein S16 [K02960]
106170002: 40S ribosomal protein S17-like isoform X1 [K02962]
106178882: 40S ribosomal protein S17 [K02962]
106162248: 40S ribosomal protein S18 [K02964]
106175276: 40S ribosomal protein S18 [K02964]
106159167: 40S ribosomal protein S19 [K02966]
106163135: 40S ribosomal protein S19-like [K02966]
106169898: 40S ribosomal protein S20 [K02969]
106168729: 40S ribosomal protein S21-like [K02971]
106168730: 40S ribosomal protein S21-like [K02971]
106151024: 40S ribosomal protein S23 [K02973]
106151941: 40S ribosomal protein S23 [K02973]
106170152: 40S ribosomal protein S24 [K02974]
106175049: 40S ribosomal protein S25-like [K02975]
106153599: 40S ribosomal protein S26 [K02976]
112042006: 40S ribosomal protein S26 [K02976]
106178423: 40S ribosomal protein S27-like [K02978]
106152458: ubiquitin-40S ribosomal protein S27a [K02977]
106157859: ubiquitin-40S ribosomal protein S27a [K02977]
106152466: ubiquitin-like protein FUBI [K02983]
106176644: ubiquitin-like protein FUBI [K02983]
LOC106170760 (106170760): receptor of activated protein C kinase 1 [K14753]
106152726: 28S ribosomal protein S2, mitochondrial [K02967]
106157452: putative 28S ribosomal protein S5, mitochondrial [K02988]
106176214: probable 28S ribosomal protein S6, mitochondrial [K02990]
106177210: probable 28S ribosomal protein S6, mitochondrial [K02990]
106172432: 28S ribosomal protein S7, mitochondrial isoform X1 [K02992]
106175920: 28S ribosomal protein S9, mitochondrial [K02996]
106158833: uncharacterized protein LOC106158833 [K02946]
106158861: uncharacterized protein LOC106158861 [K02946]
106158071: 28S ribosomal protein S11, mitochondrial [K02948]
106176442: 28S ribosomal protein S12, mitochondrial [K02950]
106170450: 28S ribosomal protein S14, mitochondrial [K02954]
106167237: 28S ribosomal protein S15, mitochondrial isoform X1 [K02956]
106171345: 28S ribosomal protein S16, mitochondrial [K02959]
106162211: 28S ribosomal protein S17, mitochondrial [K02961]
106164520: 28S ribosomal protein S18c, mitochondrial [K02963]
106166218: uncharacterized protein LOC106166218 [K16174]
106169242: 28S ribosomal protein S22, mitochondrial [K17401]
106154542: 28S ribosomal protein S23, mitochondrial [K17402]
106181962: 28S ribosomal protein S24, mitochondrial [K17403]
106171313: probable 28S ribosomal protein S25, mitochondrial [K17404]
106164460: probable 28S ribosomal protein S26, mitochondrial [K17405]
106173792: 28S ribosomal protein S27, mitochondrial [K17406]
106170051: 28S ribosomal protein S28, mitochondrial [K17407]
106176748: 28S ribosomal protein S28, mitochondrial-like [K17407]
106158475: 28S ribosomal protein S29, mitochondrial [K17408]
106158454: 28S ribosomal protein S30, mitochondrial [K17409]
106153708: 28S ribosomal protein S31, mitochondrial isoform X1 [K17410]
106155646: 28S ribosomal protein S33, mitochondrial [K17411]
106155741: uncharacterized protein LOC106155741 [K17412]
106178434: 28S ribosomal protein S35, mitochondrial [K17413]
106159238: 28S ribosomal protein S36, mitochondrial [K17414]
106178773: 28S ribosomal protein S36, mitochondrial-like [K17414]
106161040: coiled-coil-helix-coiled-coil-helix domain-containing protein 1 [K27290]
106150469: pentatricopeptide repeat-containing protein 3, mitochondrial-like isoform X1 [K17659]
106180701: pentatricopeptide repeat-containing protein 3, mitochondrial [K17659]
106180673: 60S ribosomal protein L3-like [K02925]
106158084: 60S ribosomal protein L4 [K02930]
106156545: 60S ribosomal protein L5 [K02932]
106166051: 60S ribosomal protein L6 [K02934]
106152059: 60S ribosomal protein L7 [K02937]
106162800: 60S ribosomal protein L7a [K02936]
106179865: 60S ribosomal protein L7a-like [K02936]
106170082: 60S ribosomal protein L8 isoform X1 [K02938]
106171496: 60S ribosomal protein L9 [K02940]
106178776: 60S ribosomal protein L10-like [K02866]
106178778: 60S ribosomal protein L10 [K02866]
106161994: 60S ribosomal protein L10a-2 isoform X1 [K02865]
106169859: 60S ribosomal protein L11 [K02868]
106168475: 60S ribosomal protein L12 [K02870]
106156389: 60S ribosomal protein L13-like [K02873]
106165792: 60S ribosomal protein L13 [K02873]
106165549: 60S ribosomal protein L13a isoform X1 [K02872]
106159303: 60S ribosomal protein L14 [K02875]
106151692: 60S ribosomal protein L15-like [K02877]
106152621: 60S ribosomal protein L17 [K02880]
106164906: 60S ribosomal protein L18 [K02883]
106152843: 60S ribosomal protein L18a [K02882]
106165102: 60S ribosomal protein L19-like [K02885]
106165456: 60S ribosomal protein L19-like [K02885]
106172082: 60S ribosomal protein L19-like [K02885]
106161935: 60S ribosomal protein L21-like [K02889]
106169432: 60S ribosomal protein L21 [K02889]
106179047: 60S ribosomal protein L23 [K02894]
106153867: 60S ribosomal protein L23a [K02893]
106177580: 60S ribosomal protein L23a [K02893]
106155408: 60S ribosomal protein L24 [K02896]
106165698: 60S ribosomal protein L24-like [K02896]
106173022: probable ribosome biogenesis protein RLP24 [K02896]
106167769: 60S ribosomal protein L26 isoform X1 [K02898]
LOC106173908 (106173908): 60S ribosomal protein L26 [K02898]
106153022: 60S ribosomal protein L27 [K02901]
106171454: 60S ribosomal protein L27a [K02900]
106168293: 60S ribosomal protein L28 isoform X1 [K02903]
106175849: 60S ribosomal protein L30 isoform X1 [K02908]
106181690: 60S ribosomal protein L30 [K02908]
106181252: 60S ribosomal protein L31 [K02910]
106158525: 60S ribosomal protein L32 [K02912]
106155610: 60S ribosomal protein L34 [K02915]
106157233: 60S ribosomal protein L35-like [K02918]
106158154: 60S ribosomal protein L35a [K02917]
106179120: 60S ribosomal protein L35a [K02917]
106157285: 60S ribosomal protein L36 [K02920]
106179096: 60S ribosomal protein L36-like [K02920]
106160649: probable 60S ribosomal protein L37-A [K02922]
106163398: 60S ribosomal protein L37a isoform X1 [K02921]
106153988: 60S ribosomal protein L44 [K02929]
106153993: 60S ribosomal protein L44-like [K02929]
106163821: 60S acidic ribosomal protein P0-like [K02941]
106164328: 60S acidic ribosomal protein P0 [K02941]
106174161: 60S acidic ribosomal protein P1 [K02942]
106167053: 60S acidic ribosomal protein P2 [K02943]
106152760: 39S ribosomal protein L1, mitochondrial-like [K02863]
106161155: uncharacterized protein LOC106161155 [K02863]
106178325: 39S ribosomal protein L2, mitochondrial [K02886]
106175715: 39S ribosomal protein L3, mitochondrial [K02906]
106178015: 39S ribosomal protein L4, mitochondrial [K02926]
106154977: uncharacterized protein LOC106154977 [K02939]
106175176: 39S ribosomal protein L10, mitochondrial [K02864]
106155483: 39S ribosomal protein L11, mitochondrial-like isoform X1 [K02867]
106160656: 39S ribosomal protein L11, mitochondrial [K02867]
106152188: 39S ribosomal protein L12, mitochondrial [K02935]
106168492: 39S ribosomal protein L13, mitochondrial [K02871]
106164338: 39S ribosomal protein L14, mitochondrial [K02874]
106179348: 39S ribosomal protein L14, mitochondrial-like [K02874]
106169916: 39S ribosomal protein L15, mitochondrial [K02876]
106153964: 39S ribosomal protein L16, mitochondrial [K02878]
106161695: 39S ribosomal protein L17, mitochondrial-like [K02879]
106177068: 39S ribosomal protein L17, mitochondrial [K02879]
106171996: 39S ribosomal protein L18, mitochondrial [K02881]
106153201: 39S ribosomal protein L19, mitochondrial isoform X1 [K02884]
106152374: uncharacterized protein LOC106152374 [K02887]
106165654: uncharacterized protein LOC106165654 [K02887]
106178176: 39S ribosomal protein L21, mitochondrial [K02888]
106170512: 39S ribosomal protein L22, mitochondrial [K02890]
106178937: 39S ribosomal protein L22, mitochondrial [K02890]
106152314: probable 39S ribosomal protein L23, mitochondrial [K02892]
106171169: probable 39S ribosomal protein L24, mitochondrial isoform X1 [K02895]
106179113: uncharacterized protein LOC106179113 [K02899]
106177523: 39S ribosomal protein L28, mitochondrial [K02902]
106181871: uncharacterized protein LOC106181871 isoform X1 [K02907]
106162527: 39S ribosomal protein L32, mitochondrial [K02911]
106157963: 39S ribosomal protein L37, mitochondrial [K17418]
106182036: 39S ribosomal protein L38, mitochondrial [K17419]
106175048: 39S ribosomal protein L39, mitochondrial-like [K17420]
106165749: 39S ribosomal protein L40, mitochondrial [K17421]
106154615: uncharacterized protein LOC106154615 [K17422]
106158900: 39S ribosomal protein L42, mitochondrial [K17423]
106175998: 39S ribosomal protein L42, mitochondrial-like [K17423]
106180871: 39S ribosomal protein L43, mitochondrial [K17424]
106151164: 39S ribosomal protein L44, mitochondrial [K17425; EC 3.1.26.-]
106157443: 39S ribosomal protein L45, mitochondrial [K17426]
106163143: 39S ribosomal protein L46, mitochondrial-like [K17427]
106176513: 39S ribosomal protein L46, mitochondrial [K17427]
106174918: 39S ribosomal protein L47, mitochondrial [K17428]
106153765: uncharacterized protein LOC106153765 [K17429]
106157884: 39S ribosomal protein L48, mitochondrial-like [K17429]
106173728: probable 39S ribosomal protein L49, mitochondrial [K17430]
106161586: uncharacterized protein LOC106161586 [K17431]
106164213: uncharacterized protein LOC106164213 [K17431]
106174849: 39S ribosomal protein L51, mitochondrial [K17432]
106162234: 39S ribosomal protein L52, mitochondrial [K17433]
106166621: 39S ribosomal protein L53, mitochondrial-like [K17434]
106171424: 39S ribosomal protein L54, mitochondrial-like [K17435]
106171770: 39S ribosomal protein L54, mitochondrial isoform X1 [K17435]
106151204: ribosomal protein 63, mitochondrial [K29076]
106160342: peptidyl-tRNA hydrolase ICT1, mitochondrial-like [K15033; EC 3.1.1.29]
106161900: peptidyl-tRNA hydrolase ICT1, mitochondrial-like [K15033; EC 3.1.1.29]
106176124: growth arrest and DNA damage-inducible proteins-interacting protein 1 [K29077]
